1891644.4 (emmamglass/ProbioticsAndWomensHealth): Drug metabolism - cytochrome P450
Organism: Epidermidibacterium keratini
7 reactions and 12 genes.
The model file names no subsystems; reactions are grouped by the subsystem or pathway that their identifiers have in BiGG, VMH, KEGG or MetaCyc, so a group may be only a fragment of its pathway.
Gene identifiers with a prefix, such as thi:THI_2919, appear to be sequence matches in KEGG and can belong to other species.

1. 4-Glutathionyl Cyclophosphamide Hydrolase, EC 2.5.1.18
   Aldophosphamide + GSH <-> 4-Glutathionyl cyclophosphamide + H2O  (cytosol)
   Genes: thi:THI_2919 or hsi:BOX17_13615 or syh:Syncc8109_0991 or abs:AZOBR_p1130155

2. 2-phenyl-1,3-propanediol monocarbamate:NAD+ oxidoreductase, EC 1.1.1.1
   2-Phenyl-1,3-propanediol monocarbamate + NAD <-> 3-Carbamoyl-2-phenylpropionaldehyde + NADH + H+  (cytosol)
   Genes: msm:MSMEG_6616 or myn:MyAD_23420 or toy:FO059_07865 or rpe:RPE_2019 or trb:HB776_18375 or mdu:MDUV_50370 or rpc:RPC_2974

3. 4-hydroxy-5-phenyltetrahydro-1,3-oxazin-2-one:NAD+ oxidoreductase, EC 1.1.1.1
   4-Hydroxy-5-phenyltetrahydro-1,3-oxazin-2-one + NAD -> 5-Phenyl-1,3-oxazinane-2,4-dione + NADH + H+  (cytosol)
   Genes: msm:MSMEG_6616 or myn:MyAD_23420 or toy:FO059_07865 or rpe:RPE_2019 or trb:HB776_18375 or mdu:MDUV_50370 or rpc:RPC_2974

4. alcophosphamide:NAD+ oxidoreductase, EC 1.1.1.1
   NADH + H+ + Aldophosphamide <-> Alcophosphamide + NAD  (cytosol)
   Genes: msm:MSMEG_6616 or myn:MyAD_23420 or toy:FO059_07865 or rpe:RPE_2019 or trb:HB776_18375 or mdu:MDUV_50370 or rpc:RPC_2974

5. Demethylcitalopram:Oxygen Oxidoreductase(Deaminating)(Flavin-Containing), EC 1.4.3.4
   Demethylcitalopram + H2O + O2 -> Citalopram aldehyde + H2O2 + Methanamine  (cytosol)
   Genes: eke:EK0264_02090

6. Citalopram:oxygen oxidoreductase(deaminating)(flavin-containing), EC 1.4.3.4
   Citalopram + H2O + O2 <-> H2O2 + (CH3)2NH + Citalopram aldehyde  (cytosol)
   Genes: eke:EK0264_02090

7. Didemethylcitalopram:Oxygen Oxidoreductase(Deaminating)(Flavin-Containing), EC 1.4.3.4
   Didemethylcitalopram + H2O + O2 -> NH3 + H2O2 + Citalopram aldehyde  (cytosol)
   Genes: eke:EK0264_02090

Genes: thi:THI_2919, hsi:BOX17_13615, syh:Syncc8109_0991, abs:AZOBR_p1130155, msm:MSMEG_6616, myn:MyAD_23420, toy:FO059_07865, rpe:RPE_2019, trb:HB776_18375, mdu:MDUV_50370, rpc:RPC_2974, eke:EK0264_02090